Menaquinone biosynthesis in Chlamydia poikilotherma

Class: Quinol/quinone metabolism. Proteins placed by automatic annotation (unreviewed entries).

Sub-pathway: menaquinol from 1,4-dihydroxy-2-naphthoate
Step 2 of 2: demethylmenaquinone methyltransferase (EC 2.1.1.163). Genes: ubiE (C834K_0247, A0A3B0PLX1)
  a 2-demethylmenaquinol + S-adenosyl-L-methionine = a menaquinol + S-adenosyl-L-homocysteine + H(+) [RHEA:42640]

Not placed at a step:
Member: 5,8-dihydroxy-2-naphthoate synthase (EC 4.1.99.29). Genes: mqnD (C834K_0405, A0A3B0PVH8)
  cyclic dehypoxanthinylfutalosinate = 1,4-dihydroxy-6-naphthoate + dihydroxyacetone [RHEA:33087]
Member: chorismate dehydratase (EC 4.2.1.151). Genes: mqnA (C834K_0248, A0A3B0PNS1)
  chorismate = 3-[(1-carboxyvinyl)-oxy]benzoate + H2O [RHEA:40051]
